Organism: Kluyvera cryocrescens. Proteins placed by automatic annotation (unreviewed entries).

Sub-pathway: glycine from L-threonine
Step 2 of 2: glycine C-acetyltransferase (EC 2.3.1.29). Genes: kbl (NCTC12993_01944, A0A2X3EEQ5)
  glycine + acetyl-CoA = (2S)-2-amino-3-oxobutanoate + CoA [RHEA:20736]

Pathway: L-threonine degradation via oxydo-reductase pathway (amino-acid degradation) in Kluyvera cryocrescens.
